Fatty acid degradation - Rhinichthys klamathensis goyatoka (western speckled dace)
KEGG pathway rkg00071
Organism: Rhinichthys klamathensis goyatoka (western speckled dace) (Eukaryotes > Animals > Fishes > Cypriniformes)
The steps and any description are KEGG's general ones. This genome's genes are matched to them by orthology.
Class: Metabolism > Lipid metabolism

## beta-Oxidation (module M00087, complete in this genome)
(1) Palmitoyl-CoA => trans-Hexadec-2-enoyl-CoA. Palmitoyl-CoA + FAD <=> trans-Hexadec-2-enoyl-CoA + FADH2 (R01279, EC 1.3.3.6, 1.3.8.7, 1.3.8.8, 1.3.8.9). Catalysed by acyl-CoA oxidase: acox1 (130081163), acox3 (130091169); acyl-CoA dehydrogenase: acadm (130076044); long-chain-acyl-CoA dehydrogenase: acadl (130089398); very long chain acyl-CoA dehydrogenase: acadvl (130091451).
(2) trans-Hexadec-2-enoyl-CoA <=> (S)-3-Hydroxyhexadecanoyl-CoA. (S)-3-Hydroxyhexadecanoyl-CoA <=> trans-Hexadec-2-enoyl-CoA + H2O (R04738, EC 4.2.1.17). Catalysed by enoyl-CoA hydratase: echs1 (130089669); enoyl-CoA hydratase / 3-hydroxyacyl-CoA dehydrogenase / 3,2-trans-enoyl-CoA isomerase: ehhadh (130085777); enoyl-CoA hydratase / long-chain 3-hydroxyacyl-CoA dehydrogenase: hadhab (130080259), hadhaa (130103211).
(3) (S)-3-Hydroxyhexadecanoyl-CoA <=> 3-Oxopalmitoyl-CoA. (S)-3-Hydroxyhexadecanoyl-CoA + NAD+ <=> 3-Oxopalmitoyl-CoA + NADH + H+ (R04737, EC 1.1.1.211, 1.1.1.35). Catalysed by 3-hydroxyacyl-CoA dehydrogenase: hadh (130087329); enoyl-CoA hydratase / 3-hydroxyacyl-CoA dehydrogenase / 3,2-trans-enoyl-CoA isomerase: ehhadh; enoyl-CoA hydratase / long-chain 3-hydroxyacyl-CoA dehydrogenase: hadhab, hadhaa.
(4) 3-Oxopalmitoyl-CoA <=> Tetradecanoyl-CoA + Acetyl-CoA. Tetradecanoyl-CoA + Acetyl-CoA <=> CoA + 3-Oxopalmitoyl-CoA (R03991, EC 2.3.1.16). Catalysed by acetyl-CoA acyltransferase: hadhb (130103215); acetyl-CoA acyltransferase 1: acaa1 (130083834).
(5) Tetradecanoyl-CoA => trans-Tetradec-2-enoyl-CoA. Tetradecanoyl-CoA + FAD <=> trans-Tetradec-2-enoyl-CoA + FADH2 (R03990, EC 1.3.3.6, 1.3.8.7, 1.3.8.8, 1.3.8.9). Catalysed by acyl-CoA oxidase: acox1, acox3; acyl-CoA dehydrogenase: acadm; long-chain-acyl-CoA dehydrogenase: acadl; very long chain acyl-CoA dehydrogenase: acadvl.
(6) trans-Tetradec-2-enoyl-CoA <=> (S)-3-Hydroxytetradecanoyl-CoA. (S)-3-Hydroxytetradecanoyl-CoA <=> trans-Tetradec-2-enoyl-CoA + H2O (R04740, EC 4.2.1.17). Catalysed by enoyl-CoA hydratase: echs1; enoyl-CoA hydratase / 3-hydroxyacyl-CoA dehydrogenase / 3,2-trans-enoyl-CoA isomerase: ehhadh; enoyl-CoA hydratase / long-chain 3-hydroxyacyl-CoA dehydrogenase: hadhab, hadhaa.
(7) (S)-3-Hydroxytetradecanoyl-CoA <=> 3-Oxotetradecanoyl-CoA. (S)-3-Hydroxytetradecanoyl-CoA + NAD+ <=> 3-Oxotetradecanoyl-CoA + NADH (R04739, EC 1.1.1.211, 1.1.1.35). Catalysed by 3-hydroxyacyl-CoA dehydrogenase: hadh; enoyl-CoA hydratase / 3-hydroxyacyl-CoA dehydrogenase / 3,2-trans-enoyl-CoA isomerase: ehhadh; enoyl-CoA hydratase / long-chain 3-hydroxyacyl-CoA dehydrogenase: hadhab, hadhaa.
(8) 3-Oxotetradecanoyl-CoA <=> Lauroyl-CoA + Acetyl-CoA. Lauroyl-CoA + Acetyl-CoA <=> CoA + 3-Oxotetradecanoyl-CoA (R03858, EC 2.3.1.16). Catalysed by acetyl-CoA acyltransferase: hadhb; acetyl-CoA acyltransferase 1: acaa1.
(9) Lauroyl-CoA => 2-trans-Dodecenoyl-CoA. Lauroyl-CoA + FAD <=> 2-trans-Dodecenoyl-CoA + FADH2 (R03857, EC 1.3.3.6, 1.3.8.7, 1.3.8.8). Catalysed by acyl-CoA oxidase: acox1, acox3; acyl-CoA dehydrogenase: acadm; long-chain-acyl-CoA dehydrogenase: acadl.
(10) 2-trans-Dodecenoyl-CoA <=> (S)-3-Hydroxydodecanoyl-CoA. (S)-3-Hydroxydodecanoyl-CoA <=> 2-trans-Dodecenoyl-CoA + H2O (R04170, EC 4.2.1.17). Catalysed by enoyl-CoA hydratase: echs1; enoyl-CoA hydratase / 3-hydroxyacyl-CoA dehydrogenase / 3,2-trans-enoyl-CoA isomerase: ehhadh; enoyl-CoA hydratase / long-chain 3-hydroxyacyl-CoA dehydrogenase: hadhab, hadhaa.
(11) (S)-3-Hydroxydodecanoyl-CoA <=> 3-Oxododecanoyl-CoA. (S)-3-Hydroxydodecanoyl-CoA + NAD+ <=> 3-Oxododecanoyl-CoA + NADH + H+ (R04741, EC 1.1.1.211, 1.1.1.35). Catalysed by 3-hydroxyacyl-CoA dehydrogenase: hadh; enoyl-CoA hydratase / 3-hydroxyacyl-CoA dehydrogenase / 3,2-trans-enoyl-CoA isomerase: ehhadh; enoyl-CoA hydratase / long-chain 3-hydroxyacyl-CoA dehydrogenase: hadhab, hadhaa.
(12) 3-Oxododecanoyl-CoA <=> Decanoyl-CoA + Acetyl-CoA. Decanoyl-CoA + Acetyl-CoA <=> CoA + 3-Oxododecanoyl-CoA (R04742, EC 2.3.1.16). Catalysed by acetyl-CoA acyltransferase: hadhb; acetyl-CoA acyltransferase 1: acaa1.
(13) Decanoyl-CoA => trans-Dec-2-enoyl-CoA. Decanoyl-CoA + FAD <=> trans-Dec-2-enoyl-CoA + FADH2 (R04754, EC 1.3.3.6, 1.3.8.7, 1.3.8.8). Catalysed by acyl-CoA oxidase: acox1, acox3; acyl-CoA dehydrogenase: acadm; long-chain-acyl-CoA dehydrogenase: acadl.
(14) trans-Dec-2-enoyl-CoA <=> (S)-Hydroxydecanoyl-CoA. (S)-Hydroxydecanoyl-CoA <=> trans-Dec-2-enoyl-CoA + H2O (R04744, EC 4.2.1.17). Catalysed by enoyl-CoA hydratase: echs1; enoyl-CoA hydratase / 3-hydroxyacyl-CoA dehydrogenase / 3,2-trans-enoyl-CoA isomerase: ehhadh; enoyl-CoA hydratase / long-chain 3-hydroxyacyl-CoA dehydrogenase: hadhab, hadhaa.
(15) (S)-Hydroxydecanoyl-CoA <=> 3-Oxodecanoyl-CoA. (S)-Hydroxydecanoyl-CoA + NAD+ <=> 3-Oxodecanoyl-CoA + NADH + H+ (R04743, EC 1.1.1.211, 1.1.1.35). Catalysed by 3-hydroxyacyl-CoA dehydrogenase: hadh; enoyl-CoA hydratase / 3-hydroxyacyl-CoA dehydrogenase / 3,2-trans-enoyl-CoA isomerase: ehhadh; enoyl-CoA hydratase / long-chain 3-hydroxyacyl-CoA dehydrogenase: hadhab, hadhaa.
(16) 3-Oxodecanoyl-CoA <=> Octanoyl-CoA + Acetyl-CoA. Octanoyl-CoA + Acetyl-CoA <=> CoA + 3-Oxodecanoyl-CoA (R03778, EC 2.3.1.16). Catalysed by acetyl-CoA acyltransferase: hadhb; acetyl-CoA acyltransferase 1: acaa1.
(17) Octanoyl-CoA => trans-Oct-2-enoyl-CoA. Octanoyl-CoA + FAD <=> trans-Oct-2-enoyl-CoA + FADH2 (R03777, EC 1.3.3.6, 1.3.8.7, 1.3.8.8). Catalysed by acyl-CoA oxidase: acox1, acox3; acyl-CoA dehydrogenase: acadm; long-chain-acyl-CoA dehydrogenase: acadl.
(18) trans-Oct-2-enoyl-CoA <=> (S)-3-Hydroxyoctanoyl-CoA. (S)-3-Hydroxyoctanoyl-CoA <=> trans-Oct-2-enoyl-CoA + H2O (R04746, EC 4.2.1.17). Catalysed by enoyl-CoA hydratase: echs1; enoyl-CoA hydratase / 3-hydroxyacyl-CoA dehydrogenase / 3,2-trans-enoyl-CoA isomerase: ehhadh; enoyl-CoA hydratase / long-chain 3-hydroxyacyl-CoA dehydrogenase: hadhab, hadhaa.
(19) (S)-3-Hydroxyoctanoyl-CoA <=> 3-Oxooctanoyl-CoA. (S)-3-Hydroxyoctanoyl-CoA + NAD+ <=> 3-Oxooctanoyl-CoA + NADH + H+ (R04745, EC 1.1.1.211, 1.1.1.35). Catalysed by 3-hydroxyacyl-CoA dehydrogenase: hadh; enoyl-CoA hydratase / 3-hydroxyacyl-CoA dehydrogenase / 3,2-trans-enoyl-CoA isomerase: ehhadh; enoyl-CoA hydratase / long-chain 3-hydroxyacyl-CoA dehydrogenase: hadhab, hadhaa.
(20) 3-Oxooctanoyl-CoA <=> Hexanoyl-CoA + Acetyl-CoA. Hexanoyl-CoA + Acetyl-CoA <=> CoA + 3-Oxooctanoyl-CoA (R04747, EC 2.3.1.16). Catalysed by acetyl-CoA acyltransferase: hadhb; acetyl-CoA acyltransferase 1: acaa1.
(21) Hexanoyl-CoA => trans-Hex-2-enoyl-CoA. Hexanoyl-CoA + FAD <=> trans-Hex-2-enoyl-CoA + FADH2 (R04751, EC 1.3.3.6, 1.3.8.1, 1.3.8.5, 1.3.8.7, 1.3.8.8). Catalysed by acyl-CoA oxidase: acox1, acox3; butyryl-CoA dehydrogenase: acads (130094903); acyl-CoA dehydrogenase: acadm; long-chain-acyl-CoA dehydrogenase: acadl; short-chain 2-methylacyl-CoA dehydrogenase: acadsb (130069713).
(22) trans-Hex-2-enoyl-CoA <=> (S)-Hydroxyhexanoyl-CoA. (S)-Hydroxyhexanoyl-CoA <=> trans-Hex-2-enoyl-CoA + H2O (R04749, EC 4.2.1.17). Catalysed by enoyl-CoA hydratase: echs1; enoyl-CoA hydratase / 3-hydroxyacyl-CoA dehydrogenase / 3,2-trans-enoyl-CoA isomerase: ehhadh; enoyl-CoA hydratase / long-chain 3-hydroxyacyl-CoA dehydrogenase: hadhab, hadhaa.
(23) (S)-Hydroxyhexanoyl-CoA <=> 3-Oxohexanoyl-CoA. (S)-Hydroxyhexanoyl-CoA + NAD+ <=> 3-Oxohexanoyl-CoA + NADH + H+ (R04748, EC 1.1.1.211, 1.1.1.35). Catalysed by 3-hydroxyacyl-CoA dehydrogenase: hadh; enoyl-CoA hydratase / 3-hydroxyacyl-CoA dehydrogenase / 3,2-trans-enoyl-CoA isomerase: ehhadh; enoyl-CoA hydratase / long-chain 3-hydroxyacyl-CoA dehydrogenase: hadhab, hadhaa.
(24) 3-Oxohexanoyl-CoA <=> Butanoyl-CoA + Acetyl-CoA. Acetyl-CoA + Butanoyl-CoA <=> CoA + 3-Oxohexanoyl-CoA (R01177, EC 2.3.1.16, 2.3.1.9). Catalysed by acetyl-CoA C-acetyltransferase: acat2 (130075470), acat1 (130078762); acetyl-CoA acyltransferase: hadhb; acetyl-CoA acyltransferase 1: acaa1.
(25) Butanoyl-CoA => Crotonoyl-CoA. Butanoyl-CoA + FAD <=> FADH2 + Crotonoyl-CoA (R01175, EC 1.3.3.6, 1.3.8.1, 1.3.8.7). Catalysed by acyl-CoA oxidase: acox1, acox3; butyryl-CoA dehydrogenase: acads; acyl-CoA dehydrogenase: acadm; short-chain 2-methylacyl-CoA dehydrogenase: acadsb.
(26) Crotonoyl-CoA <=> (S)-3-Hydroxybutanoyl-CoA. (S)-3-Hydroxybutanoyl-CoA <=> Crotonoyl-CoA + H2O (R03026, EC 4.2.1.17). Catalysed by enoyl-CoA hydratase: echs1; enoyl-CoA hydratase / 3-hydroxyacyl-CoA dehydrogenase / 3,2-trans-enoyl-CoA isomerase: ehhadh; enoyl-CoA hydratase / long-chain 3-hydroxyacyl-CoA dehydrogenase: hadhab, hadhaa.
(27) (S)-3-Hydroxybutanoyl-CoA <=> Acetoacetyl-CoA. (S)-3-Hydroxybutanoyl-CoA + NAD+ <=> Acetoacetyl-CoA + NADH + H+ (R01975, EC 1.1.1.35). Catalysed by 3-hydroxyacyl-CoA dehydrogenase: hadh; enoyl-CoA hydratase / 3-hydroxyacyl-CoA dehydrogenase / 3,2-trans-enoyl-CoA isomerase: ehhadh.
(28) Acetoacetyl-CoA <=> Acetyl-CoA. 2 Acetyl-CoA <=> CoA + Acetoacetyl-CoA (R00238, EC 2.3.1.16, 2.3.1.9). Catalysed by acetyl-CoA C-acetyltransferase: acat2, acat1; acetyl-CoA acyltransferase: hadhb; acetyl-CoA acyltransferase 1: acaa1.

## Further reactions
* Hexadecanoic acid <=> Palmitoyl-CoA. ATP + Hexadecanoic acid + CoA <=> AMP + Palmitoyl-CoA + Diphosphate (R01280, EC 6.2.1.3). Catalysed by long-chain-fatty-acid---CoA ligase: acsl1b (130072074), acsl3a (130073160), acsl4a (130075590), acsl6 (130079529), acsl2 (130082085), acsl3b (130087258), acsl1a (130089479), acsl4b (130091879), acsl5 (130102767); long-chain-fatty-acid---CoA ligase: 130072314, acsbg2 (130086167), acsbg1 (130099314).
* L-Palmitoylcarnitine => Palmitoyl-CoA. Palmitoyl-CoA + L-Carnitine <=> CoA + L-Palmitoylcarnitine (R01923, EC 2.3.1.21). Catalysed by carnitine O-palmitoyltransferase 1, liver isoform: cpt1aa (130077065), 130084167, cpt1b (130085424), cpt1ab (130086000), cpt1a2b (130106247); carnitine O-palmitoyltransferase 2: cpt2 (130086195).
* Glutaryl-CoA => Crotonoyl-CoA. Glutaryl-CoA + FAD <=> FADH2 + Crotonoyl-CoA + CO2 (R02487, EC 1.3.8.6). Catalysed by glutaryl-CoA dehydrogenase: gcdhb (130069470), gcdha (130101373).
* cis,cis-3,6-Dodecadienoyl-CoA <=> trans,cis-Lauro-2,6-dienoyl-CoA (R04756, EC 5.3.3.8). Catalysed by enoyl-CoA hydratase / 3-hydroxyacyl-CoA dehydrogenase / 3,2-trans-enoyl-CoA isomerase: ehhadh; Delta3-Delta2-enoyl-CoA isomerase: eci1 (130090687); Delta3-Delta2-enoyl-CoA isomerase: eci2 (130103375).
* Primary alcohol <=> Aldehyde. Primary alcohol + NAD+ <=> Aldehyde + NADH + H+ (R00623, EC 1.1.1.1). Catalysed by S-(hydroxymethyl)glutathione dehydrogenase / alcohol dehydrogenase: adh5 (130075937), 130095155, 130102906, 130102918.
* Aldehyde <=> Fatty acid. Aldehyde + NAD+ + H2O <=> Fatty acid + NADH + H+ (R00631, EC 1.2.1.3). Catalysed by aldehyde dehydrogenase (NAD+): 130069090, aldh3a2b (130095460), aldh3a1 (130096687), aldh3a2a (130096688), aldh16a1 (130106259); aldehyde dehydrogenase family 9 member A1: aldh9a1a.1 (130086192), aldh9a1b (130096956); aldehyde dehydrogenase family 7 member A1: aldh7a1 (130099757).
* Fatty acid => omega-Hydroxy fatty acid. Fatty acid + Oxygen + [Reduced NADPH---hemoprotein reductase] <=> omega-Hydroxy fatty acid + [Oxidized NADPH---hemoprotein reductase] + H2O (R01348, EC 1.14.14.80). Catalysed by long-chain fatty acid omega-monooxygenase: cyp2u1 (130087323).

## Modules complete in this genome
* beta-Oxidation, acyl-CoA synthesis (M00086)
* beta-Oxidation (M00087)
